eugenol and isoeugenol biosynthesis

Organism: Panicum hallii
Source: PhalliiCyc enzyme list, placed on PMN pathways by enzyme name (computationally predicted pathway/genome database)

Steps:
1. coniferyl alcohol + acetyl-CoA => coniferyl acetate + coenzyme A (EC 2.3.1.224; RXN-9244)
   enzyme: coniferyl alcohol acetyltransferase, encoded by Pahal.7G285400, Pahal.7G285300, Pahal.5G424000, Pahal.5G423700, Pahal.5G423900, Pahal.3G365600, Pahal.8G091000, Pahal.4G325200, Pahal.4G325300
2. coniferyl acetate + NADPH => isoeugenol + acetate + NADP+ (EC 1.1.1.319; RXN-9246)
   enzyme: Cb-isoeugenol synthase, encoded by Pahal.2G156800
3. coniferyl acetate + NADPH => eugenol + acetate + NADP+ (EC 1.1.1.318; RXN-9245)
   enzyme: eugenol synthase, encoded by Pahal.5G441600, Pahal.5G292200, Pahal.6G210400
   follows step 1

Genes (13): Pahal.7G285400, Pahal.7G285300, Pahal.5G424000, Pahal.5G423700, Pahal.5G423900, Pahal.3G365600, Pahal.8G091000, Pahal.4G325200, Pahal.4G325300, Pahal.2G156800, Pahal.5G441600, Pahal.5G292200, Pahal.6G210400

Identifier: PWY-5859
Pathway class: Cinnamate Biosynthesis
Linked pathways: coniferyl alcohol -> phenylpropanoid biosynthesis
Evidence in the reference record: computational

Summary (from the reference record of this pathway):
Eugenol and isoeugenol are scent volatiles of the phenylpropene type that plants emit as attractants and in defense. The phenylpropenes have a phenyl ring with a propenyl side chain derived from coumaryl, coniferyl and sinapyl alcohol which precursors of the lignin biosynthetic pathway [PMID 17912370]. Eugenol has been in the forefront of the spice trade since ancient times, the food-preserving and analgesic properties of eugenol-rich clove has led discoveries of new nations and trade routes. The characteristic scent of basil plant is due to the volatile eugenol, produced by the enzyme eugenol synthase [PMID 17912370]. The antimicrobial properties of neutrophils are shown to be inhibited by eugenol [PMID 18215676]. Different plants emit them in combinations of varying amounts which imparts the distinctive aromas of flowers, in Clarkia the flowers emit an equal mixture of eugenol and isogenol giving them strong scents [PMID 18208524] and in Petunia the flowers emit more isoeugenol and small amounts of eugenol having odor similar to freshly cut herbs. The emission of these scent volatiles are diurnal in Petunia, the maximum being at midnight [PMID 17241449].
